abciximab pharmacodynamics pathway
Ictidomys tridecemlineatus, Rat Genome Database Pathway Ontology annotations

The pathway of abciximab-target interaction and of the biochemical or physiological responses to drug. Abciximab is an antagonist of the integrin alpha2b/beta3 complex found on platelets. Genetic variations can cause differences in the response of the organism to the drug.

Identifier: PW:0001420
Parent terms: is a abciximab drug pathway
Evidence codes: ISO sequence orthology

Genes annotated directly (2):
- Itga2b (integrin subunit alpha 2b): ISO from SMPDB
- Itgb3 (integrin subunit beta 3): ISO from SMPDB
